MapMan bin: Cytoskeleton organisation > microtubular network > microtubule dynamics
Species: Cardamine hirsuta
Database: MapMan bin assignment (PLAZA 5.0)
Identifier: 20.1.5
Parent bin: Cytoskeleton organisation > microtubular network
Child terms with annotated genes: Cytoskeleton organisation > microtubular network > microtubule dynamics > microtubule (MT) plus-end-tracking (10); Cytoskeleton organisation > microtubular network > microtubule dynamics > microtubule-stabilizing factor (WDL) (6); Cytoskeleton organisation > microtubular network > microtubule dynamics > microtubule growth pause state regulator (SPR2) (2); Cytoskeleton organisation > microtubular network > microtubule dynamics > cortical microtubule organisation (11)

Cytoskeleton organisation > microtubular network > microtubule dynamics > microtubule (MT) plus-end-tracking (10):
- CARHR062110
- CARHR076150
- CARHR131570
- CARHR146020
- CARHR156360
- CARHR163240
- CARHR197720
- CARHR230830
- CARHR276290
- CARHR280350

Cytoskeleton organisation > microtubular network > microtubule dynamics > microtubule-stabilizing factor (WDL) (6):
- CARHR055580
- CARHR078840
- CARHR099000
- CARHR130130
- CARHR185260
- CARHR240230

Cytoskeleton organisation > microtubular network > microtubule dynamics > microtubule growth pause state regulator (SPR2) (2):
CARHR040930 CARHR234710

Cytoskeleton organisation > microtubular network > microtubule dynamics > cortical microtubule organisation (11):
CARHR008680, CARHR022180, CARHR024210, CARHR063520, CARHR071090, CARHR079610, CARHR089030, CARHR095060, CARHR125630, CARHR218940, CARHR225410
